Thiamine diphosphate biosynthesis in Lysobacter defluvii IMMIB APB-9 = DSM 18482

Class: Cofactor biosynthesis. Proteins placed by automatic annotation (unreviewed entries).

Member: phosphomethylpyrimidine synthase (EC 4.1.99.17). Genes: thiC (N791_14785, A0A0A0M8T7)
  5-amino-1-(5-phospho-beta-D-ribosyl)imidazole + S-adenosyl-L-methionine = 4-amino-2-methyl-5-(phosphooxymethyl)pyrimidine + CO + 5'-deoxyadenosine + formate + L-methionine + 3 H(+) [RHEA:24840]
Member: thiazole synthase (EC 2.8.1.10). Genes: thiG (N791_13030, A0A0A0MBM7)
  [ThiS sulfur-carrier protein]-C-terminal-Gly-aminoethanethioate + 2-iminoacetate + 1-deoxy-D-xylulose 5-phosphate = [ThiS sulfur-carrier protein]-C-terminal Gly-Gly + 2-[(2R,5Z)-2-carboxy-4-methylthiazol-5(2H)-ylidene]ethyl phosphate + 2 H2O + H(+) [RHEA:26297]
Other members. Genes: N791_11250 (A0A0A0MBG0)
